Serotonin biosynthesis in Vidua chalybeata

Class: Aromatic compound metabolism. Proteins placed by automatic annotation (unreviewed entries).

Sub-pathway: serotonin from L-tryptophan
Step 1 of 2: tryptophan 5-monooxygenase (EC 1.14.16.4). Genes: Tph1 (VIDCHA_R13818, A0A851K835), Tph2 (VIDCHA_R12163, A0A851L347)
  (6R)-L-erythro-5,6,7,8-tetrahydrobiopterin + L-tryptophan + O2 = 5-hydroxy-L-tryptophan + (4aS,6R)-4a-hydroxy-L-erythro-5,6,7,8-tetrahydrobiopterin [RHEA:16709]
